MapMan bin: Cell wall organisation > sporopollenin > biosynthesis > transcriptional regulator (MS1)
Species: Lotus japonicus
Database: MapMan bin assignment (PLAZA 5.0)
Identifier: 21.8.1.1
Parent bin: Cell wall organisation > sporopollenin > biosynthesis

Genes assigned to this bin (1):
- Lj2g0004740
